UDP-N-acetyl-alpha-D-glucosamine biosynthesis in Penicillium arizonense

Class: Nucleotide-sugar biosynthesis. Proteins placed by automatic annotation (unreviewed entries).

Sub-pathway: N-acetyl-alpha-D-glucosamine 1-phosphate from alpha-D-glucosamine 6-phosphate (route I)
Step 1 of 2: glucosamine-phosphate N-acetyltransferase (EC 2.3.1.4). Genes: PENARI_c038G01792 (A0A1F5L3A7), PENARI_c027G02795 (A0A1F5L6B3)
  D-glucosamine 6-phosphate + acetyl-CoA = N-acetyl-D-glucosamine 6-phosphate + CoA + H(+) [RHEA:10292]
Step 2 of 2: phosphoacetylglucosamine mutase (EC 5.4.2.3). Genes: PENARI_c001G07112 (A0A1F5M020)
  N-acetyl-alpha-D-glucosamine 1-phosphate = N-acetyl-D-glucosamine 6-phosphate [RHEA:23804]

Sub-pathway: alpha-D-glucosamine 6-phosphate from D-fructose 6-phosphate
Step 1 of 1: glutamine--fructose-6-phosphate transaminase (isomerizing) (EC 2.6.1.16). Genes: PENARI_c026G04745 (A0A1F5L738), PENARI_c015G04409 (A0A1F5LCX1)
  D-fructose 6-phosphate + L-glutamine = D-glucosamine 6-phosphate + L-glutamate [RHEA:13237]

Not placed at a step:
Other members. Genes: PENARI_c003G06483 (A0A1F5LTK1)
